L-arginine degradation via ADI pathway in Streptomyces kaniharaensis

Class: Amino-acid degradation. Proteins placed by automatic annotation (unreviewed entries).

Sub-pathway: carbamoyl phosphate from L-arginine
Step 1 of 2: arginine deiminase (EC 3.5.3.6). Genes: arcA (F7Q99_34170, A0A6N7L0E2)
  L-arginine + H2O = L-citrulline + NH4(+) [RHEA:19597]
